Organism: Miscanthus sinensis
Source: MapMan bin assignment (PLAZA 5.0)

Genes assigned to this bin (9):
Misin03G139100, Misin04G150100, Misin05G087200, Misin05G277300, Misin06G079900, Misin06G080200, Misin06G268500, Misin07G024800, Misin08G021400

MapMan bin: Lipid metabolism > glycerolipid biosynthesis > phosphatidylglycerol > CDP-diacylglycerol synthase
Identifier: 5.2.7.1
Parent bin: Lipid metabolism > glycerolipid biosynthesis > phosphatidylglycerol
